698956.3 (emmamglass/bacterialvaginosis_interactions): genome-scale metabolic model of Gardnerella lacydonensis
File 698956.3.sbml in the GitHub repository emmamglass/bacterialvaginosis_interactions.

The model has 802 reactions, 884 metabolites and 413 genes. Metabolites by compartment: cytosol 786, extracellular 98.
The model file names no subsystems; reactions are grouped by the subsystem or pathway that their identifiers have in BiGG, VMH, KEGG or MetaCyc, so a group may be only a fragment of its pathway.

Subsystems (reactions, genes):
- Exchange and demand reactions: 99, 0
- Reactions with no subsystem: 88, 50
- Transport: 63, 0
- Purine metabolism: 60, 52
- Pyrimidine metabolism: 35, 34
- Fatty acid biosynthesis: 33, 7
- Metabolism of xenobiotics by cytochrome P450: 20, 2
- Glycolysis / Gluconeogenesis: 18, 30
- Cysteine and methionine metabolism: 15, 17
- Pentose phosphate pathway: 15, 21
- Arginine and proline metabolism: 14, 12
- Phenylalanine, tyrosine and tryptophan biosynthesis: 14, 13
- One carbon pool by folate: 14, 9
- Starch and sucrose metabolism: 13, 17
- Glycine, serine and threonine metabolism: 12, 12
- Alanine, aspartate and glutamate metabolism: 11, 15
- Biosynthesis of unsaturated fatty acids: 11, 2
- Nicotinate and nicotinamide metabolism: 10, 11
- Amino sugar and nucleotide sugar metabolism: 10, 10
- Terpenoid backbone biosynthesis: 9, 7
- Porphyrin and chlorophyll metabolism: 9, 10
- Pantothenate and CoA biosynthesis: 9, 6
- Folate biosynthesis: 8, 5
- Peptidoglycan biosynthesis: 8, 6
- Pentose and glucuronate interconversions: 7, 7
- Ubiquinone and other terpenoid-quinone biosynthesis: 7, 4
- Fructose and mannose metabolism: 7, 7
- Galactose metabolism: 7, 18
- Glycerophospholipid metabolism: 7, 6
- Thiamine metabolism: 7, 5
- Glycerolipid metabolism: 6, 8
- Drug metabolism - other enzymes: 6, 5
- Streptomycin biosynthesis: 6, 11
- Sphingolipid metabolism: 6, 6
- Phenylalanine metabolism: 5, 9
- Tyrosine metabolism: 5, 5
- Propanoate metabolism: 5, 6
- Riboflavin metabolism: 5, 4
- Selenocompound metabolism: 4, 10
- Aminobenzoate degradation: 4, 4
- Valine, leucine and isoleucine degradation: 4, 3
- Primary bile acid biosynthesis: 4, 1
- Pyruvate metabolism: 4, 4
- Drug metabolism - cytochrome P450: 4, 2
- Valine, leucine and isoleucine biosynthesis: 3, 3
- Lysine biosynthesis: 3, 5
- D-Glutamine and D-glutamate metabolism: 3, 4
- Taurine and hypotaurine metabolism: 3, 2
- Nitrogen metabolism: 3, 5
- Glyoxylate and dicarboxylate metabolism: 3, 4
- Carbon fixation in photosynthetic organisms: 3, 4
- Vitamin B6 metabolism: 3, 2
- Methane metabolism: 3, 3
- Fatty Acid Degradation: 2, 3
- Fatty acid elongation: 2, 2
- Tryptophan metabolism: 2, 3
- D-Alanine metabolism: 2, 4
- Citrate cycle (TCA cycle): 2, 3
- Chloroalkane and chloroalkene degradation: 2, 3
- Aminoacyl-tRNA biosynthesis: 2, 4
- Biotin metabolism: 2, 2
- Naphthalene degradation: 2, 2
- Butanoate metabolism: 2, 2
- Inositol phosphate metabolism: 2, 1
- Cyanoamino acid metabolism: 2, 2
- Glutathione metabolism: 2, 1
- pyoverdine I biosynthesis: 2, 0
- archaetidylserine and archaetidylethanolamine biosynthesis: 2, 0
- Carotenoid biosynthesis: 2, 0
- hypotaurine degradation: 2, 0
- molybdenum cofactor biosynthesis: 1, 2
- Styrene degradation: 1, 2
- cyanate degradation: 1, 2
- S-methyl-5'-thioadenosine degradation III: 1, 1
- ribose phosphorylation: 1, 1
- Steroid hormone biosynthesis: 1, 1
- superpathway of seleno-compound metabolism: 1, 2
- Glycosphingolipid biosynthesis - ganglio series: 1, 3
- Histidine metabolism: 1, 1
- phenazine-1-carboxylate biosynthesis: 1, 1
- Butirosin and neomycin biosynthesis: 1, 1
- Phenylpropanoid biosynthesis: 1, 2
- lactose degradation II: 1, 4
- Sulfur metabolism: 1, 1
- Limonene and pinene degradation: 1, 1
- Caprolactam degradation: 1, 1
- Biosynthesis of ansamycins: 1, 2
- Chlorocyclohexane and chlorobenzene degradation: 1, 1
- Synthesis and degradation of ketone bodies: 1, 1
- Retinol metabolism: 1, 1
- Ascorbate and aldarate metabolism: 1, 1
- enterobacterial common antigen biosynthesis: 1, 1
- assimilatory sulfate reduction II: 1, 0
- cellulose degradation I (cellulosome): 1, 0
- superpathway of ergosterol biosynthesis I: 1, 0
- poly(ribitol phosphate) wall teichoic acid biosynthesis I (B. subtilis): 1, 0
- L-methionine biosynthesis IV (archaea): 1, 0
- L-proline biosynthesis II (from arginine): 1, 0
- indole-3-acetate degradation: 1, 0
- pyridoxal 5'-phosphate biosynthesis II: 1, 0
- hydrogen production I: 1, 0
- 1,3-propanediol biosynthesis (engineered): 1, 0
- iron reduction and absorption: 1, 0

Biomass reaction Biomass Reaction: 0.4 Protein biosynthesis + 0.15 RNA transcription + 0.05 DNA replication + 0.05 Lipid + 0.2 Cell Wall polymer + 0.2 Cofactor Pool + 20 H2O + 20 ATP => Biomass + 20 ADP + 20 Phosphate